Organism: Pseudomonas fildesensis. Proteins placed by automatic annotation (unreviewed entries).

Sub-pathway: CoA from (R)-pantothenate
Step 1 of 5: pantothenate kinase (EC 2.7.1.33). Genes: coaX (ACR52_13805, A0A0J8FZ91)
  (R)-pantothenate + ATP = (R)-4'-phosphopantothenate + ADP + H(+) [RHEA:16373]
Step 3 of 5: phosphopantothenoylcysteine decarboxylase (EC 4.1.1.36); phosphopantothenate--cysteine ligase (CTP) (EC 6.3.2.5). Genes: coaBC (ACR52_10250, A0A0J8G4S6)
  N-[(R)-4-phosphopantothenoyl]-L-cysteine + H(+) = (R)-4'-phosphopantetheine + CO2 [RHEA:16793]
  (R)-4'-phosphopantothenate + L-cysteine + CTP = N-[(R)-4-phosphopantothenoyl]-L-cysteine + CMP + diphosphate + H(+) [RHEA:19397]
Step 4 of 5: pantetheine-phosphate adenylyltransferase (EC 2.7.7.3). Genes: coaD (ACR52_07680, A0A0J8G178)
  (R)-4'-phosphopantetheine + ATP + H(+) = 3'-dephospho-CoA + diphosphate [RHEA:19801]
Step 5 of 5: dephospho-CoA kinase (EC 2.7.1.24). Genes: coaE (ACR52_11620, A0A0J8G3D7)
  3'-dephospho-CoA + ATP = ADP + CoA + H(+) [RHEA:18245]

Pathway: coenzyme A biosynthesis (cofactor biosynthesis) in Pseudomonas fildesensis.
